A KEGG organism pathway
Organism: Empedobacter falsenii (Prokaryotes > Bacteria > Bacteroidota > Empedobacter)
The steps and any description are KEGG's general ones. This genome's genes are matched to them by orthology.
Only part of this genome's gene assignments is listed here.

Reaction sequence 1 (genes listed for only part of it)
(1) Propanoyl-CoA => (S)-Methylmalonyl-CoA. Reaction R01859.
(2) (S)-Methylmalonyl-CoA <=> (R)-Methylmalonyl-CoA. (R)-Methylmalonyl-CoA <=> (S)-Methylmalonyl-CoA (R02765, EC 5.1.99.1). Catalysed by methylmalonyl-CoA/ethylmalonyl-CoA epimerase: mce (FH779_03555).
(3) (R)-Methylmalonyl-CoA <=> Succinyl-CoA (R00833, EC 5.4.99.2). Catalysed by methylmalonyl-CoA mutase: scpA (FH779_00415), FH779_11015.

Further reactions
  L-Leucine <=> 4-Methyl-2-oxopentanoate. L-Leucine + 2-Oxoglutarate <=> 4-Methyl-2-oxopentanoate + L-Glutamate (R01090, EC 2.6.1.42). Catalysed by branched-chain amino acid aminotransferase: FH779_02555, FH779_09445.
  4-Methyl-2-oxopentanoate + Thiamin diphosphate => 3-Methyl-1-hydroxybutyl-ThPP. 4-Methyl-2-oxopentanoate + Thiamin diphosphate <=> 3-Methyl-1-hydroxybutyl-ThPP + CO2 (R07601, EC 1.2.4.4). Catalysed by 2-oxoisovalerate dehydrogenase E1 component: FH779_08175.
  3-Methyl-1-hydroxybutyl-ThPP + Enzyme N6-(lipoyl)lysine <=> [Dihydrolipoyllysine-residue (2-methylpropanoyl)transferase] S-(3-methylbutanoyl)dihydrolipoyllysine + Thiamin diphosphate (R07602, EC 1.2.4.4). Catalysed by 2-oxoisovalerate dehydrogenase E1 component: FH779_08175.
  Enzyme N6-(dihydrolipoyl)lysine => Enzyme N6-(lipoyl)lysine. Enzyme N6-(dihydrolipoyl)lysine + NAD+ <=> Enzyme N6-(lipoyl)lysine + NADH + H+ (R07618, EC 1.8.1.4). Catalysed by dihydrolipoyl dehydrogenase: lpdA (FH779_05780), lpdA (FH779_05795), lpdA (FH779_07935), lpdA (FH779_10005).
  3-Methylcrotonyl-CoA => 3-Methylglutaconyl-CoA. ATP + 3-Methylcrotonyl-CoA + HCO3- <=> ADP + Orthophosphate + 3-Methylglutaconyl-CoA (R04138, EC 6.4.1.4). Catalysed by 3-methylcrotonyl-CoA carboxylase beta subunit: FH779_02035.
  (S)-3-Hydroxy-3-methylglutaryl-CoA => Acetoacetate. (S)-3-Hydroxy-3-methylglutaryl-CoA <=> Acetyl-CoA + Acetoacetate (R01360, EC 4.1.3.4). Catalysed by hydroxymethylglutaryl-CoA lyase: FH779_08075.
  3-Methyl-2-oxobutanoic acid + Thiamin diphosphate => 2-Methyl-1-hydroxypropyl-ThPP. 3-Methyl-2-oxobutanoic acid + Thiamin diphosphate <=> 2-Methyl-1-hydroxypropyl-ThPP + CO2 (R07599, EC 1.2.4.4). Catalysed by 2-oxoisovalerate dehydrogenase E1 component: FH779_08175.
  2-Methyl-1-hydroxypropyl-ThPP + Enzyme N6-(lipoyl)lysine <=> [Dihydrolipoyllysine-residue (2-methylpropanoyl)transferase] S-(2-methylpropanoyl)dihydrolipoyllysine + Thiamin diphosphate (R07600, EC 1.2.4.4). Catalysed by 2-oxoisovalerate dehydrogenase E1 component: FH779_08175.
  (S)-3-Methyl-2-oxopentanoic acid + Thiamin diphosphate => 2-Methyl-1-hydroxybutyl-ThPP. (S)-3-Methyl-2-oxopentanoic acid + Thiamin diphosphate <=> 2-Methyl-1-hydroxybutyl-ThPP + CO2 (R07603, EC 1.2.4.4). Catalysed by 2-oxoisovalerate dehydrogenase E1 component: FH779_08175.
  Enzyme N6-(lipoyl)lysine + 2-Methyl-1-hydroxybutyl-ThPP => [Dihydrolipoyllysine-residue (2-methylpropanoyl)transferase] S-(2-methylbutanoyl)dihydrolipoyllysine + Thiamin diphosphate. 2-Methyl-1-hydroxybutyl-ThPP + Enzyme N6-(lipoyl)lysine <=> [Dihydrolipoyllysine-residue (2-methylpropanoyl)transferase] S-(2-methylbutanoyl)dihydrolipoyllysine + Thiamin diphosphate (R07604, EC 1.2.4.4). Catalysed by 2-oxoisovalerate dehydrogenase E1 component: FH779_08175.
  2-Methylacetoacetyl-CoA => Propanoyl-CoA + Acetyl-CoA. Propanoyl-CoA + Acetyl-CoA <=> CoA + 2-Methylacetoacetyl-CoA (R00927, EC 2.3.1.16). Catalysed by acetyl-CoA acyltransferase: FH779_02870.
  Acetyl-CoA <=> Acetoacetyl-CoA. 2 Acetyl-CoA <=> CoA + Acetoacetyl-CoA (R00238, EC 2.3.1.16, 2.3.1.9). Catalysed by acetyl-CoA C-acetyltransferase: FH779_04355; acetyl-CoA acyltransferase: FH779_02870.
  Acetyl-CoA + Acetoacetyl-CoA => (S)-3-Hydroxy-3-methylglutaryl-CoA. (S)-3-Hydroxy-3-methylglutaryl-CoA + CoA <=> Acetyl-CoA + H2O + Acetoacetyl-CoA (R01978, EC 2.3.3.10). Catalysed by hydroxymethylglutaryl-CoA synthase: FH779_00080.
  (S)-Methylmalonate semialdehyde => Methylmalonate. (S)-Methylmalonate semialdehyde + NAD+ + H2O <=> Methylmalonate + NADH + H+ (R03869, EC 1.2.1.3). Catalysed by aldehyde dehydrogenase (NAD+): FH779_08560.
  Acetoacetate <=> Acetoacetyl-CoA. Succinyl-CoA + Acetoacetate <=> Succinate + Acetoacetyl-CoA (R00410, EC 2.8.3.5). Catalysed by 3-oxoacid CoA-transferase subunit A: FH779_09920; 3-oxoacid CoA-transferase subunit B: FH779_09925.
  L-Valine <=> 3-Methyl-2-oxobutanoic acid. L-Valine + 2-Oxoglutarate <=> 3-Methyl-2-oxobutanoic acid + L-Glutamate (R01214, EC 2.6.1.42). Catalysed by branched-chain amino acid aminotransferase: FH779_02555, FH779_09445.
  L-Isoleucine <=> (S)-3-Methyl-2-oxopentanoic acid. L-Isoleucine + 2-Oxoglutarate <=> (S)-3-Methyl-2-oxopentanoic acid + L-Glutamate (R02199, EC 2.6.1.42). Catalysed by branched-chain amino acid aminotransferase: FH779_02555, FH779_09445.

Name of this pathway: Valine, leucine and isoleucine degradation - Empedobacter falsenii
KEGG pathway efal00280
Class: Metabolism > Amino acid metabolism
